Amino Acid Metabolism in Bacillus enclensis SGD 1123
Subsystem of EMBL GEMs Bacillus enclensis SGD 1123, a genome-scale metabolic model of Bacillus enclensis SGD 1123. It holds 5 reactions and 3 genes.
The model file names no subsystems; reactions are grouped by the subsystem or pathway that their identifiers have in BiGG, VMH, KEGG or MetaCyc, so a group may be only a fragment of its pathway.

reaction | equation | compartment | EC | gene rule | PMID
ALAD_L: L-alanine dehydrogenase | L-Alanine + H2O + NAD+ → H+ + NADH + Ammonium + Pyruvate | cytosol | 1.4.1.1 | WP_032087351.1 | -
PACCOAL2: Phenylacetate-CoA ligase (hydroxyphenylacetate) | ATP + CoA + 4-Hydroxyphenylacetate → AMP + Diphosphate + 4 Hydroxyphenylacetyl CoA C29H42N7O18P3S | cytosol | 6.2.1.- | WP_058299060.1 | -
PACCOAL3: Phenylacetate-CoA ligase (indoleacetate) | ATP + CoA + Indole 3 acetate → AMP + Diphosphate + S-2-(indol-3-yl)acetyl-CoA | cytosol | - | WP_058299060.1 | -
PLPS: Pyridoxal-5-phosphate synthase | Glyceraldehyde 3-phosphate + L-Glutamine + Alpha-D-Ribose 5-phosphate → L-Glutamate + H+ + 3 H2O + Phosphate + Pyridoxal 5'-phosphate | cytosol | - | - | -
ORNTAC: Ornithine transacetylase | N2-Acetyl-L-ornithine + L-Glutamate ⇌ N-Acetyl-L-glutamate + Ornithine | cytosol | 2.3.1.35 | WP_058298716.1 | -